Organism: Triticum turgidum
Source: MapMan bin assignment (PLAZA 5.0)

Genes assigned to this bin (2):
- TRITD7Av1G061570
- TRITD7Bv1G038680

MapMan bin: RNA processing > organelle machinery > RNA modification > C-to-U RNA editing > PPR-type RNA editing factor activities > RNA editing factor (MEF9)
Identifier: 16.11.3.3.4.7
Parent bin: RNA processing > organelle machinery > RNA modification > C-to-U RNA editing > PPR-type RNA editing factor activities
